Glycine biosynthesis in Methanocalculus chunghsingensis

Class: Amino-acid biosynthesis. Proteins placed by automatic annotation (unreviewed entries).

Sub-pathway: glycine from L-serine
Step 1 of 1: glycine hydroxymethyltransferase (EC 2.1.2.1). Genes: glyA (RJ53_04640, A0A8J7W9F7)
  (6R)-5,10-methylene-5,6,7,8-tetrahydrofolate + glycine + H2O = (6S)-5,6,7,8-tetrahydrofolate + L-serine [RHEA:15481]
